MapMan bin: Carbohydrate metabolism > plastidial glycolysis > enolase
Species: Musa acuminata
Database: MapMan bin assignment (PLAZA 5.0)
Identifier: 3.12.7
Parent bin: Carbohydrate metabolism > plastidial glycolysis

Genes assigned to this bin (2):
- Ma05_g05050
- Ma09_g14040
